Coenzyme A biosynthesis in Pengzhenrongella frigida

Class: Cofactor biosynthesis. Proteins placed by automatic annotation (unreviewed entries).

Sub-pathway: CoA from (R)-pantothenate
Step 1 of 5: pantothenate kinase (EC 2.7.1.33). Genes: coaA (EUA98_10230, A0A4Q5MZ94)
  (R)-pantothenate + ATP = (R)-4'-phosphopantothenate + ADP + H(+) [RHEA:16373]
Step 3 of 5: phosphopantothenoylcysteine decarboxylase (EC 4.1.1.36); phosphopantothenate--cysteine ligase (CTP) (EC 6.3.2.5). Genes: coaBC (EUA98_01480, A0A4Q5N3R6)
  N-[(R)-4-phosphopantothenoyl]-L-cysteine + H(+) = (R)-4'-phosphopantetheine + CO2 [RHEA:16793]
  (R)-4'-phosphopantothenate + L-cysteine + CTP = N-[(R)-4-phosphopantothenoyl]-L-cysteine + CMP + diphosphate + H(+) [RHEA:19397]
Step 4 of 5: pantetheine-phosphate adenylyltransferase (EC 2.7.7.3). Genes: coaD (EUA98_14585, A0A4Q5N142)
  (R)-4'-phosphopantetheine + ATP + H(+) = 3'-dephospho-CoA + diphosphate [RHEA:19801]
Step 5 of 5: dephospho-CoA kinase (EC 2.7.1.24). Genes: coaE (EUA98_02175, A0A4Q5N3J2)
  3'-dephospho-CoA + ATP = ADP + CoA + H(+) [RHEA:18245]
